Fatty Acid Metabolism in Salinimonas chungwhensis DSM 16280
Subsystem of EMBL GEMs Salinimonas chungwhensis DSM 16280, a genome-scale metabolic model of Salinimonas chungwhensis DSM 16280. It holds 5 reactions and 5 genes.
The model file names no subsystems; reactions are grouped by the subsystem or pathway that their identifiers have in BiGG, VMH, KEGG or MetaCyc, so a group may be only a fragment of its pathway.

1. Palmitoyl CoA desaturase  n C160CoA   n C161CoA, EC 1.14.19.1
   H+ + NADPH + O2 + Palmitoyl-CoA (n-C16:0CoA) -> 2 H2O + Hexadecenoyl-CoA (n-C16:1CoA) + NADP+  (cytosol)
   Genes: WP_018983702.1

2. Stearoyl CoA desaturase  n C180CoA   n C181CoA, EC 1.14.19.1
   H+ + NADPH + O2 + Stearoyl-CoA (n-C18:0CoA) -> 2 H2O + NADP+ + Octadecenoyl-CoA (n-C18:1CoA)  (cytosol)
   Genes: WP_018983702.1

3. Fatty acid oxidation (tetradecanoate)
   ATP + 7 CoA + 6 FAD + 6 H2O + 6 NAD+ + Tetradecanoate (n-C14:0) -> 7 Acetyl-CoA + AMP + 6 FADH2 + 6 H+ + 6 NADH + Diphosphate  (cytosol)
   Genes: WP_018981858.1 and WP_018982934.1 and WP_018982935.1 and WP_018984736.1

4. Fatty acid oxidation (n-C16:0)
   ATP + 8 CoA + 7 FAD + 7 H2O + Hexadecanoate (n-C16:0) + 7 NAD+ -> 8 Acetyl-CoA + AMP + 7 FADH2 + 7 H+ + 7 NADH + Diphosphate  (cytosol)
   Genes: WP_018981858.1 and WP_018982934.1 and WP_018982935.1 and WP_018984736.1

5. Fatty acid oxidation (octadecanoate)
   ATP + 9 CoA + 8 FAD + 8 H2O + 8 NAD+ + Octadecanoate (n-C18:0) -> 9 Acetyl-CoA + AMP + 8 FADH2 + 8 H+ + 8 NADH + Diphosphate  (cytosol)
   Genes: WP_018981858.1 and WP_018982934.1 and WP_018982935.1 and WP_018984736.1